Base excision repair - Subtercola sp. PAMC28395
KEGG pathway subt03410
Organism: Subtercola sp. PAMC28395 (Prokaryotes > Bacteria > Actinomycetota > Subtercola)
Derived from the reference map by orthology, which does not show that the pathway is active here.
Class: Genetic Information Processing > Replication and repair

[Genes]
KPL76_12990: uracil-DNA glycosylase [K03648; EC 3.2.2.27]
KPL76_12500: A/G-specific adenine glycosylase [K03575; EC 3.2.2.31]
KPL76_09915: DNA-3-methyladenine glycosylase [K03652; EC 3.2.2.21]
KPL76_08155: Fpg/Nei family DNA glycosylase [K10563; EC 3.2.2.23, 4.2.99.18]
KPL76_10830: Fpg/Nei family DNA glycosylase [K10563; EC 3.2.2.23, 4.2.99.18]
KPL76_01235: Fpg/Nei family DNA glycosylase [K05522; EC 3.2.2.-, 4.2.99.18]
KPL76_09005: Fpg/Nei family DNA glycosylase [K05522; EC 3.2.2.-, 4.2.99.18]
KPL76_10975: helix-turn-helix domain-containing protein [K13529; EC 3.2.2.21]
KPL76_12680: DNA-3-methyladenine glycosylase I [K01246; EC 3.2.2.20]
KPL76_05155: exodeoxyribonuclease III [K01142; EC 3.1.11.2]
KPL76_06440: endonuclease/exonuclease/phosphatase family protein [K01142; EC 3.1.11.2]
polA (KPL76_11330): DNA polymerase I [K02335; EC 2.7.7.7]
ligA (KPL76_08685): NAD-dependent DNA ligase LigA [K01972; EC 6.5.1.2]
